Tetrahydrofolate interconversion in Pseudomonas cavernae

Class: One-carbon metabolism. Proteins placed by automatic annotation (unreviewed entries).

Member: glycine hydroxymethyltransferase (EC 2.1.2.1). Genes: glyA (D3880_13000, A0A385Z3W3), glyA (D3880_19175, A0A385Z524)
  (6R)-5,10-methylene-5,6,7,8-tetrahydrofolate + glycine + H2O = (6S)-5,6,7,8-tetrahydrofolate + L-serine [RHEA:15481]
Member: methylenetetrahydrofolate reductase (NADH) (EC 1.5.1.54); methylenetetrahydrofolate reductase [NAD(P)H] (EC 1.5.1.20). Genes: metF (D3880_01605, A0A385YZU8)
  (6S)-5-methyl-5,6,7,8-tetrahydrofolate + NAD(+) = (6R)-5,10-methylene-5,6,7,8-tetrahydrofolate + NADH + H(+) [RHEA:19821]
Member: methylenetetrahydrofolate dehydrogenase (NADP(+)) (EC 1.5.1.5); methenyltetrahydrofolate cyclohydrolase (EC 3.5.4.9). Genes: folD (D3880_10810, A0A385Z0W1)
  (6R)-5,10-methylene-5,6,7,8-tetrahydrofolate + NADP(+) = (6R)-5,10-methenyltetrahydrofolate + NADPH [RHEA:22812]
  (6R)-5,10-methenyltetrahydrofolate + H2O = (6R)-10-formyltetrahydrofolate + H(+) [RHEA:23700]
